A KEGG organism pathway
Organism: Brevundimonas staleyi (Prokaryotes > Bacteria > Alphaproteobacteria > Brevundimonas)
Genes are placed on KEGG's reference pathway by orthology. The organism may not use every step.

[Reaction sequence 1]
(1) Sulfate <=> Adenylyl sulfate. ATP + Sulfate <=> Diphosphate + Adenylyl sulfate (R00529, EC 2.7.7.4). Catalysed by bifunctional enzyme CysN/CysC: cysN (ACETK8_05360), cysC (ACETK8_14505); sulfate adenylyltransferase subunit 2: cysD (ACETK8_05355), cysD (ACETK8_14510).
(2) Adenylyl sulfate => 3'-Phosphoadenylyl sulfate. ATP + Adenylyl sulfate <=> ADP + 3'-Phosphoadenylyl sulfate (R00509, EC 2.7.1.25). Catalysed by bifunctional enzyme CysN/CysC: cysN, cysC.
(3) 3'-Phosphoadenylyl sulfate => Sulfite. Thioredoxin + 3'-Phosphoadenylyl sulfate <=> Thioredoxin disulfide + Sulfite + Adenosine 3',5'-bisphosphate (R02021, EC 1.8.4.8). Catalysed by phosphoadenosine phosphosulfate reductase: ACETK8_14535.
(4) Sulfite <=> Hydrogen sulfide. Hydrogen sulfide + 3 NADP+ + 3 H2O <=> Sulfite + 3 NADPH + 3 H+ (R00858, EC 1.8.1.2). Catalysed by sulfite reductase (NADPH) flavoprotein alpha-component: ACETK8_15210; sulfite reductase (NADPH) hemoprotein beta-component: ACETK8_14530.

[Reaction sequence 2 (genes listed for only part of it)]
(1) S,S-Dimethyl-beta-propiothetin => 3-(Methylthio)propanoate. Reaction R10333. No gene is listed for this step.
(2) 3-(Methylthio)propanoate => 3-(Methylthio)propanoyl-CoA. ATP + 3-(Methylthio)propanoate + CoA <=> AMP + Diphosphate + 3-(Methylthio)propanoyl-CoA (R10820, EC 6.2.1.44). Catalysed by 3-(methylthio)propionyl---CoA ligase: ACETK8_07215, ACETK8_14935, ACETK8_17170.
(3) 3-(Methylthio)propanoyl-CoA => 3-(Methylthio)acryloyl-CoA. 3-(Methylthio)propanoyl-CoA + Acceptor <=> 3-(Methylthio)acryloyl-CoA + Reduced acceptor (R11130, EC 1.3.99.41). Catalysed by 3-(methylsulfanyl)propanoyl-CoA dehydrogenase: ACETK8_04450, ACETK8_10125.
(4) 3-(Methylthio)acryloyl-CoA => Methanethiol + Acetaldehyde. Reaction R10936. No gene is listed for this step.

[Further reactions]
- L-Serine => O-Acetyl-L-serine. L-Serine + Acetyl-CoA <=> O-Acetyl-L-serine + CoA (R00586, EC 2.3.1.30). Catalysed by serine O-acetyltransferase: cysE (ACETK8_13635).
- Thiosulfate => Tetrathionate. 2 Thiosulfate + 2 Ferricytochrome c <=> Tetrathionate + 2 Ferrocytochrome c (R00029, EC 1.8.2.2). Catalysed by thiosulfate dehydrogenase: ACETK8_13085.
- Thiosulfate => Sulfate. Thiosulfate + 5 H2O + 8 Ferricytochrome c <=> 2 Sulfate + 8 Ferrocytochrome c + 10 H+ (R10151). Catalysed by S-sulfosulfanyl-L-cysteine sulfohydrolase: ACETK8_12960.
- 3'-Phosphoadenylyl sulfate => Adenylyl sulfate. 3'-Phosphoadenylyl sulfate + H2O <=> Adenylyl sulfate + Orthophosphate (R00508, EC 3.1.3.7). Catalysed by 3'(2'), 5'-bisphosphate nucleotidase: cysQ (ACETK8_05980).
- O-Succinyl-L-homoserine + Hydrogen sulfide => Succinate + L-Homocysteine. O-Succinyl-L-homoserine + Hydrogen sulfide <=> L-Homocysteine + Succinate (R01288, EC 2.5.1.48). Catalysed by cystathionine gamma-synthase: metB (ACETK8_05330).
- Hydrogen sulfide => Polysulfide. n Hydrogen sulfide + n Quinone <=> Polysulfide + n Hydroquinone (R10152, EC 1.8.5.4). Catalysed by sulfide:quinone oxidoreductase: ACETK8_13030.
- Thiosulfate => Sulfite. Thiosulfate + Cyanide ion <=> Sulfite + Thiocyanate (R01931, EC 2.8.1.1). Catalysed by thiosulfate/3-mercaptopyruvate sulfurtransferase: ACETK8_11180.
- L-Homoserine => O-Succinyl-L-homoserine. Succinyl-CoA + L-Homoserine <=> CoA + O-Succinyl-L-homoserine (R01777, EC 2.3.1.46). Catalysed by homoserine O-acetyltransferase/O-succinyltransferase: ACETK8_05335, ACETK8_10250.
- Dimethyl sulfone => Methanesulfonic acid. Dimethyl sulfone + 2 Reduced FMN + 2 Oxygen <=> Methanesulfonic acid + Formaldehyde + 2 FMN + 2 H2O (R10203, EC 1.14.14.35). Catalysed by dimethylsulfone monooxygenase: ACETK8_03815.

[Other genes on the map]
- cysK (ACETK8_06140): (GenBank) cysteine synthase
- ACETK8_14540: cysteine synthase
- ACETK8_17550: cysteine synthase

The pathway described above: Sulfur metabolism - Brevundimonas staleyi
KEGG pathway bsta00920
Class: Metabolism > Energy metabolism

[Modules complete in this genome]
- Cysteine biosynthesis, serine => cysteine (M00021)
- Assimilatory sulfate reduction, sulfate => H2S (M00176)
